L-valine biosynthesis in Vibrio toranzoniae

Class: Amino-acid biosynthesis. Proteins placed by automatic annotation (unreviewed entries).

Sub-pathway: L-valine from pyruvate
Step 1 of 4: acetolactate synthase (EC 2.2.1.6). Genes: APQ14_13335 (A0A109D6T7), APQ14_01650 (A0A109DB14), ilvH (APQ14_01655, A0A109DB23)
  2 pyruvate + H(+) = (2S)-2-acetolactate + CO2 [RHEA:25249]
Step 2 of 4: ketol-acid reductoisomerase (NADP(+)) (EC 1.1.1.86); ketol-acid reductoisomerase [NAD(P)(+)] (EC 1.1.1.383). Genes: ilvC (APQ14_00020, A0A109DBE3)
  (2R)-2,3-dihydroxy-3-methylbutanoate + NADP(+) = (2S)-2-acetolactate + NADPH + H(+) [RHEA:22068]
  (2R,3R)-2,3-dihydroxy-3-methylpentanoate + NADP(+) = (S)-2-ethyl-2-hydroxy-3-oxobutanoate + NADPH + H(+) [RHEA:13493]
Step 3 of 4: dihydroxy-acid dehydratase (EC 4.2.1.9). Genes: ilvD (APQ14_13350, A0A109D6V1)
  (2R,3R)-2,3-dihydroxy-3-methylpentanoate = (S)-3-methyl-2-oxopentanoate + H2O [RHEA:27694]
  (2R)-2,3-dihydroxy-3-methylbutanoate = 3-methyl-2-oxobutanoate + H2O [RHEA:24809]
Step 4 of 4: branched-chain-amino-acid transaminase (EC 2.6.1.42). Genes: ilvE (APQ14_13345, A0A109D6T8)
  L-valine + 2-oxoglutarate = 3-methyl-2-oxobutanoate + L-glutamate [RHEA:24813]
  L-leucine + 2-oxoglutarate = 4-methyl-2-oxopentanoate + L-glutamate [RHEA:18321]
  L-isoleucine + 2-oxoglutarate = (S)-3-methyl-2-oxopentanoate + L-glutamate [RHEA:24801]
